One subsystem of AGORA2 Veillonella atypica ACS 134 V Col7a, a genome-scale metabolic model of Veillonella atypica ACS 134 V Col7a, version 2.01: 15 reactions and 15 genes.

reaction | equation | compartment | EC | gene rule | PMID
ATP phosphoribosyltransferase | ATP + 5-Phospho-alpha-D-ribose 1-diphosphate => Diphosphate + 1-(5-Phosphoribosyl)-ATP | cytosol | 2.4.2.17 | 866778.4.1525_2_1.peg or 866778.4.1525_2_1.peg | -
phosphoribosyl-ATP pyrophosphatase | H2O + 1-(5-Phosphoribosyl)-ATP => H+ + Diphosphate + 1-(5-Phosphoribosyl)-AMP | cytosol | 3.6.1.31 | 866778.4.1519_4.peg | -
phosphoribosyl-AMP cyclohydrolase | H2O + 1-(5-Phosphoribosyl)-AMP => 1-(5-Phosphoribosyl)-5-[(5-phosphoribosylamino)methylideneamino]imidazole-4-carboxamide | cytosol | 3.5.4.19 | 866778.4.1520_5.peg | -
1-(5-phosphoribosyl)-5-[(5-phosphoribosylamino)methylideneamino)imidazole-4-carboxamide isomerase | 1-(5-Phosphoribosyl)-5-[(5-phosphoribosylamino)methylideneamino]imidazole-4-carboxamide <=> 5-[(5-phospho-1-deoxyribulos-1-ylamino)methylideneamino]-1-(5-phosphoribosyl)imidazole-4-carboxamide | cytosol | 5.3.1.16 | 866778.4.1522_6.peg | -
Imidazole-glycerol-3-phosphate synthase | L-glutamine + 5-[(5-phospho-1-deoxyribulos-1-ylamino)methylideneamino]-1-(5-phosphoribosyl)imidazole-4-carboxamide => 5-Amino-1-(5-Phospho-D-ribosyl)imidazole-4-carboxamide + D-erythro-1-(Imidazol-4-yl)glycerol 3-phosphate + L-glutamate + H+ | cytosol | 2.4.2.- | 866778.4.1517_7.peg | -
imidazoleglycerol-phosphate dehydratase | D-erythro-1-(Imidazol-4-yl)glycerol 3-phosphate => H2O + 3-(Imidazol-4-yl)-2-oxopropyl phosphate | cytosol | 4.2.1.19 | 866778.4.1523_8.peg | -
Histidinol-phosphate aminotransferase (EC 2.6.1.9) | 2-Oxoglutarate + L-Histidinol phosphate <=> L-glutamate + 3-(Imidazol-4-yl)-2-oxopropyl phosphate | cytosol | 2.6.1.9 | 866778.4.1518_9.peg | -
formimidoylglutamase | N-Formimidoyl-L-glutamate + H2O + H+ => Formamide + L-glutamate | cytosol | 3.5.3.8 | HMPREF9684_RS03905 | -
histidinol-phosphatase | H2O + L-Histidinol phosphate => L-Histidinol + phosphate | cytosol | 3.1.3.15 | 866778.4.1526_11.peg | -
histidinol dehydrogenase | H2O + L-Histidinol + 2 NAD+ => 3 H+ + L-histidine + 2 NADH | cytosol | 1.1.1.23 | 866778.4.1524_15.peg | -
L-histidinol:NAD+ oxidoreductase | L-Histidinol + NAD+ <=> H+ + L-Histidinal + NADH | cytosol | - | (WP_005381514.1 or HMPREF9684_RS07950) or (HMPREF9684_RS07950 or WP_005381514.1) | -
L-histidinal:NAD+ oxidoreductase | H2O + L-Histidinal + NAD+ => 2 H+ + L-histidine + NADH | cytosol | - | (HMPREF9684_RS07950 or WP_005381514.1) or (HMPREF9684_RS07950 or WP_005381514.1) | -
Imidazole Acetaldeyde Dehydrogenase | H2O + imidazole-4-acetaldehyde + NAD+ => 2 H+ + imidazol-4-ylacetate + NADH | cytosol | 1.2.1.3 | WP_005379320.1 | -
iad[c] amidohydrolase | H2O + Indole-3-acetamide => indole-3-acetate + Ammonium | cytosol | 3.5.1.4 | HMPREF9684_RS03985 | -
N-Formyl-L-aspartate amidohydrolase | H2O + N-Formyl-L-aspartate <=> L-aspartate + Formate | cytosol | - | HMPREF9684_RS07125 | -

Genes: 866778.4.1525_2_1.peg, HMPREF9684_RS03905, 866778.4.1524_15.peg, WP_005381514.1, HMPREF9684_RS07950, 866778.4.1526_11.peg, 866778.4.1518_9.peg, 866778.4.1517_7.peg, 866778.4.1523_8.peg, WP_005379320.1, HMPREF9684_RS03985, HMPREF9684_RS07125, 866778.4.1520_5.peg, 866778.4.1519_4.peg, 866778.4.1522_6.peg

Subsystem: Histidine metabolism